Pathway: Butanoate metabolism - Prevotella multiformis
KEGG pathway pmuf00650
Organism: Prevotella multiformis (Prokaryotes > Bacteria > Bacteroidota > Prevotella)
Genes are placed on KEGG's reference pathway by orthology. The organism may not use every step.
Only part of this genome's gene assignments is listed here.
Class: Metabolism > Carbohydrate metabolism

Reactions
- Acetone <=> Propan-2-ol. Acetone + NADPH + H+ <=> Propan-2-ol + NADP+ (R01550, EC 1.1.1.80). Catalysed by isopropanol dehydrogenase (NADP+): J4864_05835.
- Succinate <=> Fumarate. Quinone + Succinate <=> Hydroquinone + Fumarate (R02164, EC 1.3.5.1). Catalysed by succinate dehydrogenase flavoprotein subunit: J4864_05330; succinate dehydrogenase iron-sulfur subunit: J4864_05335.
- Pyruvate => Acetyl-CoA. 2 Reduced ferredoxin + Acetyl-CoA + CO2 + 2 H+ <=> 2 Oxidized ferredoxin + Pyruvate + CoA (R01196, EC 1.2.7.1, 1.2.7.11). Catalysed by 2-oxoglutarate/2-oxoacid ferredoxin oxidoreductase subunit alpha: J4864_02010, J4864_05645; 2-oxoglutarate/2-oxoacid ferredoxin oxidoreductase subunit beta: J4864_02015, J4864_05640; pyruvate-ferredoxin/flavodoxin oxidoreductase: nifJ (J4864_02390).
- Butanoyl-CoA <=> Butanoylphosphate. Butanoyl-CoA + Orthophosphate <=> CoA + Butanoylphosphate (R01174, EC 2.3.1.19). Catalysed by phosphate butyryltransferase: J4864_02245.
- Butanoic acid <=> Butanoylphosphate. ATP + Butanoic acid <=> ADP + Butanoylphosphate (R01688, EC 2.7.2.7). Catalysed by butyrate kinase: buk (J4864_02250).
- Glutaconyl-1-CoA => Crotonoyl-CoA. Glutaconyl-1-CoA <=> Crotonoyl-CoA + CO2 (R03028, EC 1.3.8.6, 7.2.4.5). Catalysed by glutaconyl-CoA/methylmalonyl-CoA decarboxylase subunit gamma: J4864_07625.
